Organism: Mus musculus (translated from human by orthology)

Regulation collected from pathway and interaction resources:
- Ar (Androgen receptor) regulates transcription of [this gene product] [HTRIdb; PMID 20610535]
- Binding partners, no direction known: A0A571BDS0 [IntAct, Lit-BM-17; PMID 23985323]; Mad1l1 [HuRI, IntAct; PMID 25416956, 31515488, 32296183]; Traf2 [HuRI, IntAct; PMID 25416956, 31515488, 32296183]; Xirp2 [HINT, IntAct, Lit-BM-17; PMID 23985323]; Zyx [HINT, HPRD, LMPID, Lit-BM-17, SPIKE; PMID 11423549, 15004028, 16713569]

Target: Nebl
Identifier: Q0II04
Protein name: Nebulette